A KEGG organism pathway
Organism: Macrococcus brunensis (Prokaryotes > Bacteria > Bacilli > Macrococcus)
Derived from the reference map by orthology, which does not show that the pathway is active here.

## Reactions
* 1-Hydroxymethylnaphthalene => 1-Naphthaldehyde. 1-Hydroxymethylnaphthalene + NAD+ <=> 1-Naphthaldehyde + NADH + H+ (R06917, EC 1.1.1.1). Catalysed by S-(hydroxymethyl)glutathione dehydrogenase / alcohol dehydrogenase: MGG13_00745.
* (2-Naphthyl)methanol => 2-Naphthaldehyde. (2-Naphthyl)methanol + NAD+ <=> 2-Naphthaldehyde + NADH + H+ (R06927, EC 1.1.1.1). Catalysed by S-(hydroxymethyl)glutathione dehydrogenase / alcohol dehydrogenase: MGG13_00745.

This pathway is Naphthalene degradation - Macrococcus brunensis.
KEGG pathway mbru00626
Class: Metabolism > Xenobiotics biodegradation and metabolism
